Organism: Mus musculus (translated from human by orthology)
Evidence: text mining, prediction, high-throughput screens or automatic expansion of pathway diagrams; not curated as such by hand

Text-mined or predicted regulation:
1. Transcription factors without a cited paper, each regulates transcription of [this gene product]: Ctcf [JASPAR, PAZAR, DoRothEA confidence C]; E2f4, Egr1, Ets1 [PAZAR, DoRothEA confidence D]

Target: Rpp25l
Identifier: Q99JH1
Protein name: Ribonuclease P protein subunit p25-like protein